# Thiamine metabolism - Burkholderia dolosa
KEGG pathway bdl00730
Organism: Burkholderia dolosa (Prokaryotes > Bacteria > Betaproteobacteria > Burkholderia)
Genes are placed on KEGG's reference pathway by orthology. The organism may not use every step.
Class: Metabolism > Metabolism of cofactors and vitamins

Thiamine biosynthesis, prokaryotes, AIR (+ DXP/glycine) => TMP/TPP (module M00895, partly present)
Step 1: Sulfur-carrier protein => Adenylyl-[sulfur-carrier protein]. Reaction R07459. No gene is listed for this step.
Step 2: Adenylyl-[sulfur-carrier protein] => Thiocarboxy-[sulfur-carrier protein]. Reaction R07461. No gene is listed for this step.
Step 3: New starting compound: Glycine => Iminoglycine. Glycine + Oxygen <=> Iminoglycine + Hydrogen peroxide (R07463, EC 1.4.3.19). Catalysed by glycine oxidase: AK34_2736, AK34_2924.
Step 4: 1-Deoxy-D-xylulose 5-phosphate + Iminoglycine + Thiocarboxy-[sulfur-carrier protein] => 2-[(2R,5Z)-2-Carboxy-4-methylthiazol-5(2H)-ylidene]ethyl phosphate. 1-Deoxy-D-xylulose 5-phosphate + Iminoglycine + Thiocarboxy-[sulfur-carrier protein] <=> 2-[(2R,5Z)-2-Carboxy-4-methylthiazol-5(2H)-ylidene]ethyl phosphate + Sulfur-carrier protein + 2 H2O (R10247, EC 2.8.1.10). Catalysed by thiazole synthase: AK34_2734.
Step 5: 2-[(2R,5Z)-2-Carboxy-4-methylthiazol-5(2H)-ylidene]ethyl phosphate => 2-(2-Carboxy-4-methylthiazol-5-yl)ethyl phosphate. Reaction R09977. No gene is listed for this step.
Step 6: New starting compound: Aminoimidazole ribotide => 4-Amino-2-methyl-5-(phosphooxymethyl)pyrimidine. Aminoimidazole ribotide + S-Adenosyl-L-methionine <=> 4-Amino-2-methyl-5-(phosphooxymethyl)pyrimidine + 5'-Deoxyadenosine + L-Methionine + Formate + CO (R03472, EC 4.1.99.17). Catalysed by phosphomethylpyrimidine synthase: thiC (AK34_1928).
Step 7: 4-Amino-2-methyl-5-(phosphooxymethyl)pyrimidine => 4-Amino-5-hydroxymethyl-2-methylpyrimidine diphosphate. ATP + 4-Amino-2-methyl-5-(phosphooxymethyl)pyrimidine <=> ADP + 4-Amino-5-hydroxymethyl-2-methylpyrimidine diphosphate (R04509, EC 2.7.4.7). Catalysed by hydroxymethylpyrimidine/phosphomethylpyrimidine kinase: thiD (AK34_1066), AK34_2317.
Step 8: 4-Amino-5-hydroxymethyl-2-methylpyrimidine diphosphate + 2-(2-Carboxy-4-methylthiazol-5-yl)ethyl phosphate => Thiamin monophosphate. 4-Amino-5-hydroxymethyl-2-methylpyrimidine diphosphate + 2-(2-Carboxy-4-methylthiazol-5-yl)ethyl phosphate <=> Thiamin monophosphate + Diphosphate + CO2 (R10712, EC 2.5.1.3). Catalysed by thiamine-phosphate pyrophosphorylase: thiE (AK34_2733).
Step 9: Thiamin monophosphate => Thiamin diphosphate. ATP + Thiamin monophosphate <=> ADP + Thiamin diphosphate (R00617, EC 2.7.4.16). Catalysed by thiamine-monophosphate kinase: thiL (AK34_2515).

Thiamine salvage pathway, HMP/HET => TMP (module M00899, partly present)
Step 1: 5-(2-Hydroxyethyl)-4-methylthiazole => 4-Methyl-5-(2-phosphooxyethyl)thiazole. Reaction R04448. No gene is listed for this step.
Step 2: New starting compound: 4-Amino-5-hydroxymethyl-2-methylpyrimidine => 4-Amino-2-methyl-5-(phosphooxymethyl)pyrimidine. ATP + 4-Amino-5-hydroxymethyl-2-methylpyrimidine <=> ADP + 4-Amino-2-methyl-5-(phosphooxymethyl)pyrimidine (R03471, EC 2.7.1.49). Catalysed by hydroxymethylpyrimidine/phosphomethylpyrimidine kinase: thiD, AK34_2317.
Step 3: 4-Amino-2-methyl-5-(phosphooxymethyl)pyrimidine => 4-Amino-5-hydroxymethyl-2-methylpyrimidine diphosphate. Reaction R04509 (thiD, AK34_2317), as in step 7 of module M00895.
Step 4: 4-Amino-5-hydroxymethyl-2-methylpyrimidine diphosphate + 4-Methyl-5-(2-phosphooxyethyl)thiazole => Thiamin monophosphate. 4-Amino-5-hydroxymethyl-2-methylpyrimidine diphosphate + 4-Methyl-5-(2-phosphooxyethyl)thiazole <=> Diphosphate + Thiamin monophosphate (R03223, EC 2.5.1.3). Catalysed by thiamine-phosphate pyrophosphorylase: thiE.

Further reactions
- Thiamin monophosphate => Thiamine. Thiamin monophosphate + H2O <=> Thiamine + Orthophosphate (R02135, EC 3.1.3.100). Catalysed by ribosome biogenesis GTPase / thiamine phosphate phosphatase: rsgA (AK34_2099).
- Thiamin diphosphate => Thiamin monophosphate. Thiamin diphosphate + H2O <=> Thiamin monophosphate + Orthophosphate (R00615, EC 3.6.1.-). Catalysed by ribosome biogenesis GTPase / thiamine phosphate phosphatase: rsgA.
- Thiamin diphosphate => Thiamin triphosphate. Thiamin diphosphate + ADP <=> Thiamin triphosphate + AMP (R11319, EC 2.7.4.3). Catalysed by adenylate kinase: adk (AK34_535).
- D-Glyceraldehyde 3-phosphate + Pyruvate => 1-Deoxy-D-xylulose 5-phosphate. Pyruvate + D-Glyceraldehyde 3-phosphate <=> 1-Deoxy-D-xylulose 5-phosphate + CO2 (R05636, EC 2.2.1.7). Catalysed by 1-deoxy-D-xylulose-5-phosphate synthase: dxs (AK34_4540).
- [Enzyme]-cysteine + L-Cysteine => [Enzyme]-S-sulfanylcysteine. [Enzyme]-cysteine + L-Cysteine <=> [Enzyme]-S-sulfanylcysteine + L-Alanine (R07460, EC 2.8.1.7). Catalysed by cysteine desulfurase: AK34_4897, iscS (AK34_981).
